EMBL GEMs Clostridium gasigenes DSM 12272: Membrane Lipid Metabolism
Organism: Clostridium gasigenes DSM 12272
42 reactions and 13 genes.
The model file names no subsystems; reactions are grouped by the subsystem or pathway that their identifiers have in BiGG, VMH, KEGG or MetaCyc, so a group may be only a fragment of its pathway.

1. Acetyl-CoA C-acetyltransferase, EC 2.3.1.9
   2 Acetyl-CoA ⇌ Acetoacetyl-CoA + Coenzyme A  (cytosol)
   Genes: WP_089968320.1

2. 3-hydroxyacyl-CoA dehydrogenase (acetoacetyl-CoA), EC 1.1.1.35
   Acetoacetyl-CoA + H+ + Nicotinamide adenine dinucleotide - reduced ⇌ (S)-3-Hydroxybutanoyl-CoA + Nicotinamide adenine dinucleotide  (cytosol)
   Genes: WP_089969415.1

3. 3-hydroxyacyl-CoA dehydratase (3-hydroxybutanoyl-CoA), EC 4.2.1.55
   (S)-3-Hydroxybutanoyl-CoA ⇌ Crotonoyl-CoA + H2O  (cytosol)
   Genes: J1C67_RS04165 [WP_089969404_1]

4. Acyl-CoA dehydrogenase (butanoyl-CoA), EC 1.3.99.3
   Butanoyl-CoA + Flavin adenine dinucleotide oxidized ⇌ Crotonoyl-CoA + Flavin adenine dinucleotide reduced  (cytosol)
   Genes: WP_089973410.1

5. 3-hydroxyacyl-CoA dehydrogenase (acetoacetyl-CoA), EC 1.1.1.35
   (S)-3-Hydroxybutanoyl-CoA + Nicotinamide adenine dinucleotide → Acetoacetyl-CoA + H+ + Nicotinamide adenine dinucleotide - reduced  (cytosol)
   Genes: WP_089973767.1

6. Acetyl-CoA C-acyltransferase (butanoyl-CoA) (r), EC 2.3.1.9
   Acetyl-CoA + Butanoyl-CoA ⇌ 3-Oxohexanoyl-CoA + Coenzyme A  (cytosol)
   Genes: WP_089968320.1

7. 3-hydroxyacyl-CoA dehydrogenase (3-oxohexanoyl-CoA), EC 1.1.1.35
   3-Oxohexanoyl-CoA + H+ + Nicotinamide adenine dinucleotide - reduced ⇌ (S)-3-Hydroxyhexanoyl-CoA + Nicotinamide adenine dinucleotide  (cytosol)
   Genes: WP_089969415.1

8. 3-hydroxyacyl-CoA dehydratase (3-hydroxyhexanoyl-CoA), EC 4.2.1.74
   (S)-3-Hydroxyhexanoyl-CoA ⇌ H2O + Trans-Hex-2-enoyl-CoA  (cytosol)
   Genes: J1C67_RS04165 [WP_089969404_1]

9. Acyl-CoA dehydrogenase (hexanoyl-CoA), EC 1.3.99.3
   Flavin adenine dinucleotide oxidized + Hexanoyl-CoA (n-C6:0CoA) ⇌ Flavin adenine dinucleotide reduced + Trans-Hex-2-enoyl-CoA  (cytosol)
   Genes: WP_089973410.1

10. 3-hydroxyacyl-CoA dehydrogenase (3-oxohexanoyl-CoA), EC 1.1.1.35
   (S)-3-Hydroxyhexanoyl-CoA + Nicotinamide adenine dinucleotide → 3-Oxohexanoyl-CoA + H+ + Nicotinamide adenine dinucleotide - reduced  (cytosol)
   Genes: WP_089973767.1

11. Acetyl-CoA carboxylase, EC 6.4.1.2
   Acetyl-CoA + ATP + Bicarbonate → ADP + H+ + Malonyl-CoA + Phosphate  (cytosol)
   Genes: J1C67_RS17655 [WP_089968079_1] and accD [WP_089968082_1] and J1C67_RS17665 [WP_089968085_1] and accB [WP_089968091_1]

12. Malonyl-CoA-ACP transacylase, EC 2.3.1.86
   Acyl carrier protein + Malonyl-CoA ⇌ Coenzyme A + Malonyl-[acyl-carrier protein]  (cytosol)
   Genes: acpP [WP_089967873_1] and WP_089968099.1

13. Beta-ketoacyl-ACP synthase, EC 2.3.1.86
   Acetyl-ACP + H+ + Malonyl-[acyl-carrier protein] → Acyl carrier protein + Acetoacetyl-ACP + CO2  (cytosol)
   Genes: WP_089968094.1

14. Acetyl-CoA ACP transacylase, EC 2.3.1.86
   Acyl carrier protein + Acetyl-CoA ⇌ Acetyl-ACP + Coenzyme A  (cytosol)
   Genes: acpP [WP_089967873_1] and WP_089968108.1

15. Beta-ketoacyl-ACP synthase (2), EC 2.3.1.180
   Acetyl-CoA + H+ + Malonyl-[acyl-carrier protein] → Acetoacetyl-ACP + CO2 + Coenzyme A  (cytosol)
   Genes: WP_089968108.1

16. Acyl-CoA dehydrogenase (octanoyl-CoA), EC 1.3.99.3
   Flavin adenine dinucleotide oxidized + Octanoyl-CoA (n-C8:0CoA) ⇌ Flavin adenine dinucleotide reduced + Trans-Oct-2-enoyl-CoA  (cytosol)
   Genes: WP_089973410.1

17. 3-hydroxyacyl-CoA dehydratase (3-hydroxyoctanoyl-CoA), EC 4.2.1.74
   (S)-3-Hydroxyoctanoyl-CoA ⇌ H2O + Trans-Oct-2-enoyl-CoA  (cytosol)
   Genes: J1C67_RS04165 [WP_089969404_1]

18. Acyl-CoA dehydrogenase (decanoyl-CoA), EC 1.3.99.3
   Decanoyl-CoA (n-C10:0CoA) + Flavin adenine dinucleotide oxidized ⇌ Trans-Dec-2-enoyl-CoA + Flavin adenine dinucleotide reduced  (cytosol)
   Genes: WP_089973410.1

19. 3-hydroxyacyl-CoA dehydratase (3-hydroxydecanoyl-CoA), EC 4.2.1.74
   (S)-3-Hydroxydecanoyl-CoA ⇌ Trans-Dec-2-enoyl-CoA + H2O  (cytosol)
   Genes: J1C67_RS04165 [WP_089969404_1]

20. Acyl-CoA dehydrogenase (dodecanoyl-CoA), EC 1.3.99.3
   Dodecanoyl-CoA (n-C12:0CoA) + Flavin adenine dinucleotide oxidized → Trans-Dodec-2-enoyl-CoA + Flavin adenine dinucleotide reduced  (cytosol)
   Genes: WP_089973410.1

21. 3-hydroxyacyl-CoA dehydratase (3-hydroxydodecanoyl-CoA), EC 4.2.1.74
   (S)-3-Hydroxydodecanoyl-CoA ⇌ Trans-Dodec-2-enoyl-CoA + H2O  (cytosol)
   Genes: J1C67_RS04165 [WP_089969404_1]

22. Acyl-CoA dehydrogenase (tetradecanoyl-CoA), EC 1.3.99.3
   Flavin adenine dinucleotide oxidized + Tetradecanoyl-CoA (n-C14:0CoA) ⇌ Flavin adenine dinucleotide reduced + Trans-Tetradec-2-enoyl-CoA  (cytosol)
   Genes: WP_089973410.1

23. 3-cis-2-trans-enoyl-CoA isomerase, EC 5.3.3.8
   Tetradecenoyl-CoA (n-C14:1CoA) ⇌ Trans-Tetradec-2-enoyl-CoA  (cytosol)
   Genes: J1C67_RS04165 [WP_089969404_1] or WP_089973767.1

24. 3-hydroxyacyl-CoA dehydratase (3-hydroxytetradecanoyl-CoA), EC 4.2.1.74
   (S)-3-Hydroxytetradecanoyl-CoA ⇌ H2O + Trans-Tetradec-2-enoyl-CoA  (cytosol)
   Genes: J1C67_RS04165 [WP_089969404_1]

25. Acyl-CoA dehydrogenase (hexadecanoyl-CoA), EC 1.3.99.3
   Flavin adenine dinucleotide oxidized + Palmitoyl-CoA (n-C16:0CoA) ⇌ Flavin adenine dinucleotide reduced + Trans-Hexadec-2-enoyl-CoA  (cytosol)
   Genes: WP_089973410.1

26. 3-cis-2-trans-enoyl-CoA isomerase, EC 5.3.3.8
   Hexadecenoyl-CoA (n-C16:1CoA) ⇌ Trans-Hexadec-2-enoyl-CoA  (cytosol)
   Genes: J1C67_RS04165 [WP_089969404_1] or WP_089973767.1

27. 3-hydroxyacyl-CoA dehydratase (3-hydroxyhexadecanoyl-CoA), EC 4.2.1.74
   (S)-3-Hydroxyhexadecanoyl-CoA ⇌ H2O + Trans-Hexadec-2-enoyl-CoA  (cytosol)
   Genes: J1C67_RS04165 [WP_089969404_1]

28. Acyl-CoA dehydrogenase (octadecanoyl-CoA)
   Flavin adenine dinucleotide oxidized + Stearoyl-CoA (n-C18:0CoA) ⇌ Flavin adenine dinucleotide reduced + Trans-Octadec-2-enoyl-CoA  (cytosol)
   Genes: WP_089973410.1

29. 3-cis-2-trans-enoyl-CoA isomerase, EC 5.3.3.8
   Octadecenoyl-CoA (n-C18:1CoA) ⇌ Trans-Octadec-2-enoyl-CoA  (cytosol)
   Genes: J1C67_RS04165 [WP_089969404_1] or WP_089973767.1

30. 3-hydroxyacyl-CoA dehydratase (3-hydroxyoctadecanoyl-CoA), EC 4.2.1.134
   (S)-3-Hydroxyoctadecanoyl-CoA ⇌ H2O + Trans-Octadec-2-enoyl-CoA  (cytosol)
   Genes: J1C67_RS04165 [WP_089969404_1]

31. 3-hydroxyacyl-CoA dehydrogenase (3-oxooctanoyl-CoA), EC 1.1.1.35
   3-Oxooctanoyl-CoA + H+ + Nicotinamide adenine dinucleotide - reduced ⇌ (S)-3-Hydroxyoctanoyl-CoA + Nicotinamide adenine dinucleotide  (cytosol)
   Genes: WP_089969415.1

32. 3-hydroxyacyl-CoA dehydrogenase (3-oxooctanoyl-CoA), EC 1.1.1.35
   (S)-3-Hydroxyoctanoyl-CoA + Nicotinamide adenine dinucleotide → 3-Oxooctanoyl-CoA + H+ + Nicotinamide adenine dinucleotide - reduced  (cytosol)
   Genes: WP_089973767.1

33. 3-hydroxyacyl-CoA dehydrogenase (3-oxodecanoyl-CoA), EC 1.1.1.35
   3-Oxodecanoyl-CoA + H+ + Nicotinamide adenine dinucleotide - reduced ⇌ (S)-3-Hydroxydecanoyl-CoA + Nicotinamide adenine dinucleotide  (cytosol)
   Genes: WP_089969415.1

34. 3-hydroxyacyl-CoA dehydrogenase (3-oxodecanoyl-CoA), EC 1.1.1.35
   (S)-3-Hydroxydecanoyl-CoA + Nicotinamide adenine dinucleotide → 3-Oxodecanoyl-CoA + H+ + Nicotinamide adenine dinucleotide - reduced  (cytosol)
   Genes: WP_089973767.1

35. 3-hydroxyacyl-CoA dehydrogenase (3-oxododecanoyl-CoA), EC 1.1.1.35
   3-Oxododecanoyl-CoA + H+ + Nicotinamide adenine dinucleotide - reduced ⇌ (S)-3-Hydroxydodecanoyl-CoA + Nicotinamide adenine dinucleotide  (cytosol)
   Genes: WP_089969415.1

36. 3-hydroxyacyl-CoA dehydrogenase (3-oxododecanoyl-CoA), EC 1.1.1.35
   (S)-3-Hydroxydodecanoyl-CoA + Nicotinamide adenine dinucleotide → 3-Oxododecanoyl-CoA + H+ + Nicotinamide adenine dinucleotide - reduced  (cytosol)
   Genes: WP_089973767.1

37. 3-hydroxyacyl-CoA dehydrogenase (3-oxotetradecanoyl-CoA), EC 1.1.1.35
   3-Oxotetradecanoyl-CoA + H+ + Nicotinamide adenine dinucleotide - reduced ⇌ (S)-3-Hydroxytetradecanoyl-CoA + Nicotinamide adenine dinucleotide  (cytosol)
   Genes: WP_089969415.1

38. 3-hydroxyacyl-CoA dehydrogenase (3-oxotetradecanoyl-CoA), EC 1.1.1.35
   (S)-3-Hydroxytetradecanoyl-CoA + Nicotinamide adenine dinucleotide → 3-Oxotetradecanoyl-CoA + H+ + Nicotinamide adenine dinucleotide - reduced  (cytosol)
   Genes: WP_089973767.1

39. 3-hydroxyacyl-CoA dehydrogenase (3-oxohexadecanoyl-CoA), EC 1.1.1.35
   3-Oxohexadecanoyl-CoA + H+ + Nicotinamide adenine dinucleotide - reduced ⇌ (S)-3-Hydroxyhexadecanoyl-CoA + Nicotinamide adenine dinucleotide  (cytosol)
   Genes: WP_089969415.1

40. 3-hydroxyacyl-CoA dehydrogenase (3-oxohexadecanoyl-CoA), EC 1.1.1.35
   (S)-3-Hydroxyhexadecanoyl-CoA + Nicotinamide adenine dinucleotide → 3-Oxohexadecanoyl-CoA + H+ + Nicotinamide adenine dinucleotide - reduced  (cytosol)
   Genes: WP_089973767.1

41. 3-hydroxyacyl-CoA dehydrogenase (3-oxooctadecanoyl-CoA), peroxisomal, EC 1.1.1.35
   3-Oxooctadecanoyl-CoA + H+ + Nicotinamide adenine dinucleotide - reduced ⇌ (S)-3-Hydroxyoctadecanoyl-CoA + Nicotinamide adenine dinucleotide  (cytosol)
   Genes: WP_089969415.1

42. 3-hydroxyacyl-CoA dehydrogenase (3-oxooctadecanoyl-CoA), EC 1.1.1.35
   (S)-3-Hydroxyoctadecanoyl-CoA + Nicotinamide adenine dinucleotide → 3-Oxooctadecanoyl-CoA + H+ + Nicotinamide adenine dinucleotide - reduced  (cytosol)
   Genes: WP_089973767.1